MapMan bin: Multi-process regulation > phosphatidylinositol and inositol phosphate system > biosynthesis > inositol phosphate kinase activities > inositol trisphosphate kinase (ITPK4)
Species: Helianthus annuus
Database: MapMan bin assignment (PLAZA 5.0)
Identifier: 27.5.1.5.4
Parent bin: Multi-process regulation > phosphatidylinositol and inositol phosphate system > biosynthesis > inositol phosphate kinase activities

Genes assigned to this bin (1):
- HanXRQChr15g0495931
